# Valine, leucine and isoleucine biosynthesis - Ascidia mentula (solitary sea squirt)
KEGG pathway amen00290
Organism: Ascidia mentula (solitary sea squirt)
Projected from a reference pathway through KEGG orthologs, so not all of it need apply to this organism.
Only part of this genome's gene assignments is listed here.
Class: Metabolism > Amino acid metabolism

[Reactions]
L-Threonine => 2-Oxobutanoate. L-Threonine <=> 2-Oxobutanoate + Ammonia (R00996, EC 4.3.1.19). Catalysed by threonine dehydratase: LOC145905703 (145905703).
